Xylan degradation in Anaerobacillus alkaliphilus

Class: Glycan degradation. Proteins placed by automatic annotation (unreviewed entries).

Other members. Genes: DS745_06275 (A0A4Q0VUV4)
